Organism: Homo sapiens
Evidence: text mining, prediction, high-throughput screens or automatic expansion of pathway diagrams; not curated as such by hand

Text-mined or predicted regulation:
Transcription factors without a cited paper, each regulates transcription of [this gene product]: CEBPA, CTCF, ESR1, ETS1, FOS, VDR, ZNF263 [PAZAR, DoRothEA confidence D]; E2F1 [ENCODE-proximal]; ETV1, ZFX [ReMap, DoRothEA confidence D]; STAT1 [PAZAR, ReMap, DoRothEA confidence B]
Phosphorylation at Ser299 by NEK4 [PhosphoNetworks]

Target: ZNF496
Identifier: Q96IT1
Protein name: Zinc finger protein 496